Organism: Zoysia japonica ssp. nagirizaki
Source: MapMan bin assignment (PLAZA 5.0)

Component RINGLET/RLT (2):
Zjn_sc00012.1.g01630.1.sm.mkhc, Zjn_sc00029.1.g01660.1.sm.mkhc

Component ARID5 (2):
Zjn_sc00132.1.g01080.1.sm.mk, Zjn_sc00018.1.g04790.1.sm.mk

Component FHA (4):
Zjn_sc00015.1.g06410.1.sm.mkhc, Zjn_sc00030.1.g01870.1.sm.mkhc, Zjn_sc00052.1.g01110.1.am.mkhc, Zjn_sc00078.1.g01380.1.am.mkhc

MapMan bin: Chromatin organisation > nucleosome remodeling > ISWI chromatin remodeling complexes > ISWI-CRA complex
Identifier: 12.4.2.3
Parent bin: Chromatin organisation > nucleosome remodeling > ISWI chromatin remodeling complexes
Child terms with annotated genes: Chromatin organisation > nucleosome remodeling > ISWI chromatin remodeling complexes > ISWI-CRA complex > component RINGLET/RLT (2); Chromatin organisation > nucleosome remodeling > ISWI chromatin remodeling complexes > ISWI-CRA complex > component ARID5 (2); Chromatin organisation > nucleosome remodeling > ISWI chromatin remodeling complexes > ISWI-CRA complex > component FHA (4)
